Ergothioneine biosynthesis in Streptomyces diacarni

Class: Amino-acid biosynthesis. Proteins placed by automatic annotation (unreviewed entries).

Member: glutamate--cysteine ligase (EC 6.3.2.2). Genes: egtA (DTL70_14420, A0A367EXW1)
  L-cysteine + L-glutamate + ATP = gamma-L-glutamyl-L-cysteine + ADP + phosphate + H(+) [RHEA:13285]
Member: gamma-glutamyl hercynylcysteine S-oxide synthase (EC 1.14.99.50). Genes: egtB (DTL70_14425, A0A367EXQ8)
  gamma-L-glutamyl-L-cysteine + hercynine + O2 = gamma-L-glutamyl-hercynylcysteine S-oxide + H2O [RHEA:42672]
Member: gamma-glutamyl hercynylcysteine S-oxide hydrolase (EC 3.5.1.118). Genes: egtC (DTL70_14430, A0A367EZC6)
  gamma-L-glutamyl-hercynylcysteine S-oxide + H2O = S-(hercyn-2-yl)-L-cysteine S-oxide + L-glutamate [RHEA:42684]
